Glycolysis in Vicingaceae bacterium

Genome GCA_030584125.1 (Bacteroidota); 10 of 18 orthologous groups present.

- Pgi, Glucose-6-phosphate isomerase (COG0166; EC 5.3.1.9): QY303_12570 (WKZ74969.1, 330 aa)
- PfkA, 6-phosphofructokinase, ATP- or PPi-dependent (COG0205; EC 2.7.1.11;EC 2.7.1.90): QY303_08695 (WKZ74220.1, 323 aa)
- RbsK, 6-phosphofructokinase, ribokinase family (COG0524; EC 2.7.1.11): QY303_11180 (WKZ74699.1, 310 aa)
- FbaB, Fructose bisphosphate aldolase, class IA (COG1830; EC 4.1.2.13): QY303_09395 (WKZ74356.1, 352 aa)
- TpiA, Triosephosphate isomerase (COG0149; EC 5.3.1.1): QY303_04045 (WKZ76066.1, 247 aa)
- GapA, Glyceraldehyde-3-phosphate dehydrogenase (COG0057; EC 1.2.1.12): QY303_01795 (WKZ75628.1, 329 aa), QY303_03765 (WKZ76012.1, 489 aa)
- Pgk, 3-phosphoglycerate kinase (COG0126; EC 2.7.2.3): QY303_12120 (WKZ74880.1, 396 aa)
- GpmI, Phosphoglycerate mutase, BPG-independent (COG0696; EC 5.4.2.12): QY303_11560 (WKZ74773.1, 505 aa)
- Eno, Enolase (COG0148; EC 4.2.1.11): QY303_01680 (WKZ75607.1, 429 aa)
- PykF, Pyruvate kinase (COG0469; EC 2.7.1.40): QY303_12845 (WKZ75024.1, 475 aa)
Not found in this genome: Glk (COG0837), Hxk (COG5026), OxdD (COG2140), Pfk2 (COG4809), Fba (COG0191), Fba1 (COG3588), GpmA (COG0588), ApgM (COG3635)
